Cell cycle organisation > mitosis and meiosis > chromosome segregation > kinetochore proteins > kinetochore assembly protein (CENP-C)
Actinidia chinensis, MapMan bin assignment (PLAZA 5.0)

Identifier: 13.3.2.3.1
Parent bin: Cell cycle organisation > mitosis and meiosis > chromosome segregation > kinetochore proteins

Genes assigned to this bin (3):
- Actinidia15826
- Actinidia01793
- Actinidia15827
